Organism: Oryza brachyantha
Source: MapMan bin assignment (PLAZA 5.0)

Hexose transporter (3):
LOC102710952 OB01G12070 OB09G15980

Hexose transporter (2):
OB03G46270, OB10G26910

Inositol transporter (3):
- OB07G12470
- LOC102703389 (probable inositol transporter 2)
- LOC102710971 (inositol transporter 1)

Monosaccharide transporter (6):
- LOC102701788 (monosaccharide-sensing protein 2-like)
- LOC102702891 (monosaccharide-sensing protein 2-like)
- LOC102705196 (monosaccharide-sensing protein 2-like)
- OB02G45330
- OB04G34850
- OB11G20550

Monosaccharide transporter (6):
LOC102702098 LOC102708883 LOC102709688 LOC102712814 OB03G27730 OB05G33680

Monosaccharide transporter (21):
LOC102700379, LOC102700658, LOC102700723, LOC102705245, LOC102705808, LOC102706957, LOC102710148, LOC102711465, LOC102713446, LOC102713766, LOC102717659, OB02G28950, OB02G28970, OB03G10170, OB04G21860, OB04G21890, OB04G21900, OB04G21940, OB07G10490, OB07G11710, OB09G11880

Polyol/monosaccharide transporter (8):
LOC102721071, OB04G26610, LOC102708109, LOC102703469, OB04G36740, LOC102717170, LOC102703194, LOC102709014

MapMan bin: Solute transport > carrier-mediated transport > MFS superfamily > SP family
Identifier: 24.2.2.1
Parent bin: Solute transport > carrier-mediated transport > MFS superfamily
Child terms with annotated genes: Solute transport > carrier-mediated transport > MFS superfamily > SP family > hexose transporter (SGB/GlcT) (3); Solute transport > carrier-mediated transport > MFS superfamily > SP family > hexose transporter (VGT) (2); Solute transport > carrier-mediated transport > MFS superfamily > SP family > inositol transporter (INT) (3); Solute transport > carrier-mediated transport > MFS superfamily > SP family > monosaccharide transporter (AZT) (6); Solute transport > carrier-mediated transport > MFS superfamily > SP family > monosaccharide transporter (ERD6) (6); Solute transport > carrier-mediated transport > MFS superfamily > SP family > monosaccharide transporter (STP) (21); Solute transport > carrier-mediated transport > MFS superfamily > SP family > polyol/monosaccharide transporter (PLT) (8)
